One subsystem of EMBL GEMs Sphingomonas mali NBRC 15500, a genome-scale metabolic model of Sphingomonas mali NBRC 15500: 4 reactions.
The model file names no subsystems; reactions are grouped by the subsystem or pathway that their identifiers have in BiGG, VMH, KEGG or MetaCyc, so a group may be only a fragment of its pathway.

reaction | equation | compartment | EC | gene rule | PMID
Galactosyltransferase LPS O antigen biosynthesis | Undecaprenyl phosphate + UDPgalactose -> UMP + Undecaprenyl-diphosphate-galactose | cytosol | - | - | -
Rhamnosyl transferase LPS O antigen biosynthesis | DTDP-L-rhamnose + Undecaprenyl-diphosphate-galactose -> DTDP + H+ + Undecaprenyl-diphosphate-galactose-rhamnose | cytosol | - | - | -
Mannosyl transferase LPS O antigen biosynthesis | GDP-D-mannose + Undecaprenyl-diphosphate-galactose-rhamnose -> GDP + H+ + Undecaprenyl-diphosphate-galactose-rhamnose-mannose | cytosol | - | - | -
Abequosyl transferase LPS O antigen biosynthesis | Undecaprenyl-diphosphate-galactose-rhamnose-mannose + CDP-abequose -> CDP + H+ + Undecaprenyl diphosphate galactose-rhamnose-mannose-abequose | cytosol | - | - | -

Subsystem: Lipopolysaccharide Biosynthesis / Recycling